Pathway: Folate transport and metabolism - Arthrobacter sulfonylureivorans
KEGG pathway asuf04981
Organism: Arthrobacter sulfonylureivorans (Prokaryotes > Bacteria > Actinomycetota > Arthrobacter)
The steps and any description are KEGG's general ones. This genome's genes are matched to them by orthology.
Class: Organismal Systems > Digestive system

## Genes
MNQ99_05925: 5-formyltetrahydrofolate cyclo-ligase [K01934; EC 6.3.3.2]
MNQ99_04945: dihydrofolate reductase [K00287; EC 1.5.1.3]
MNQ99_14230: serine hydroxymethyltransferase [K00600; EC 2.1.2.1]
MNQ99_15590: serine hydroxymethyltransferase [K00600; EC 2.1.2.1]
MNQ99_04950: thymidylate synthase [K00560; EC 2.1.1.45]
